DTDP-L-rhamnose biosynthesis in Thermasporomyces composti

Class: Carbohydrate biosynthesis. Proteins placed by automatic annotation (unreviewed entries).

Member: dTDP-4-dehydrorhamnose 3,5-epimerase (EC 5.1.3.13). Genes: DFJ64_0451 (A0A3D9V4F7)
  dTDP-4-dehydro-6-deoxy-alpha-D-glucose = dTDP-4-dehydro-beta-L-rhamnose [RHEA:16969]
Other members. Genes: DFJ64_0454 (A0A3D9V302)
